EMBL GEMs Chryseobacterium soli DSM 19298: Threonine and Lysine Metabolism
Organism: Chryseobacterium soli DSM 19298
12 reactions and 14 genes.
The model file names no subsystems; reactions are grouped by the subsystem or pathway that their identifiers have in BiGG, VMH, KEGG or MetaCyc, so a group may be only a fragment of its pathway.

1. Aspartate kinase, EC 2.7.2.4
   L-Aspartate + ATP ⇌ 4-Phospho-L-aspartate + ADP  (cytosol)
   Genes: WP_034708706.1 or WP_034710181.1 or WP_034714990.1

2. Aspartate-semialdehyde dehydrogenase, EC 1.2.1.11
   L-Aspartate 4-semialdehyde + NADP+ + Phosphate ⇌ 4-Phospho-L-aspartate + H+ + NADPH  (cytosol)
   Genes: WP_034708483.1

3. L-allo-threonine dehydrogenase, EC 1.1.1.381
   L-Allo-threonine + NADP+ ⇌ L-2-Amino-3-oxobutanoate + H+ + NADPH  (cytosol)
   Genes: WP_034709813.1

4. Homoserine dehydrogenase (NADPH), EC 1.1.1.3
   L-Homoserine + NADP+ ⇌ L-Aspartate 4-semialdehyde + H+ + NADPH  (cytosol)
   Genes: WP_034714990.1

5. Dihydrodipicolinate synthase
   L-Aspartate 4-semialdehyde + Pyruvate → 2,3-Dihydrodipicolinate + H+ + 2 H2O  (cytosol)
   Genes: WP_034712110.1

6. Dihydrodipicolinate reductase (NADPH), EC 1.3.1.26
   2,3-Dihydrodipicolinate + H+ + NADPH → NADP+ + 2,3,4,5-Tetrahydrodipicolinate  (cytosol)
   Genes: WP_034710681.1

7. Tetrahydrodipicolinate succinylase, EC 2.3.1.117
   H2O + Succinyl-CoA + 2,3,4,5-Tetrahydrodipicolinate → CoA + N-Succinyl-2-L-amino-6-oxoheptanedioate  (cytosol)
   Genes: WP_034714724.1

8. Homoserine kinase, EC 2.7.1.39
   ATP + L-Homoserine → ADP + H+ + O-Phospho-L-homoserine  (cytosol)
   Genes: WP_034714992.1

9. Threonine synthase, EC 4.2.3.1
   H2O + O-Phospho-L-homoserine → Phosphate + L-Threonine  (cytosol)
   Genes: WP_034715226.1

10. Succinyl-diaminopimelate desuccinylase, EC 3.5.1.18
   H2O + N-Succinyl-LL-2,6-diaminoheptanedioate → LL-2,6-Diaminoheptanedioate + Succinate  (cytosol)
   Genes: WP_034709735.1 or WP_034710449.1

11. Diaminopimelate epimerase, EC 5.1.1.7
   LL-2,6-Diaminoheptanedioate ⇌ Meso-2,6-Diaminoheptanedioate  (cytosol)
   Genes: WP_034709692.1

12. Diaminopimelate decarboxylase, EC 4.1.1.20
   Meso-2,6-Diaminoheptanedioate + H+ → CO2 + L-Lysine  (cytosol)
   Genes: WP_034709226.1

Genes: WP_034708483.1, WP_034708706.1, WP_034710181.1, WP_034714990.1, WP_034709813.1, WP_034709226.1, WP_034709692.1, WP_034710681.1, WP_034712110.1, WP_034714992.1, WP_034709735.1, WP_034710449.1, WP_034714724.1, WP_034715226.1